# Nutrient uptake > metal homeostasis > iron > iron storage

Organism: Musa acuminata
Source: MapMan bin assignment (PLAZA 5.0)

Nutrient uptake > metal homeostasis > iron > iron storage > non-haem ferritin (5):
Ma11_g22110, Ma09_g04500, Ma06_g01180, Ma05_g31820, Ma11_g07980

Nutrient uptake > metal homeostasis > iron > iron storage > iron transporter (PIC) (2):
Ma03_g29520, Ma04_g04150

Nutrient uptake > metal homeostasis > iron > iron storage > iron transporter (VIT) (2):
Ma09_g27900, Ma07_g12220

Identifier: 25.4.2.4
Parent bin: Nutrient uptake > metal homeostasis > iron
Child terms with annotated genes: Nutrient uptake > metal homeostasis > iron > iron storage > non-haem ferritin (5); Nutrient uptake > metal homeostasis > iron > iron storage > iron transporter (PIC) (2); Nutrient uptake > metal homeostasis > iron > iron storage > iron transporter (VIT) (2)
